# O-Antigen nucleotide sugar biosynthesis - Corynebacterium argentoratense
KEGG pathway caz00541
Organism: Corynebacterium argentoratense (Prokaryotes > Bacteria > Actinomycetota > Corynebacterium)
Genes are placed on KEGG's reference pathway by orthology. The organism may not use every step.
Class: Metabolism > Glycan biosynthesis and metabolism

dTDP-L-Rha biosynthesis, Glc-1P => dTDP-L-Rha (module M00793, complete in this genome):
Step 1: D-Glucose 1-phosphate => dTDP-glucose. dTTP + D-Glucose 1-phosphate <=> Diphosphate + dTDP-glucose (R02328, EC 2.7.7.24). Catalysed by glucose-1-phosphate thymidylyltransferase: CARG_00740.
Step 2: dTDP-glucose => dTDP-4-oxo-6-deoxy-D-glucose. dTDP-glucose <=> dTDP-4-oxo-6-deoxy-D-glucose + H2O (R06513, EC 4.2.1.46). Catalysed by dTDP-glucose 4,6-dehydratase: CARG_00730.
Step 3: dTDP-4-oxo-6-deoxy-D-glucose <=> dTDP-4-dehydro-beta-L-rhamnose (R06514, EC 5.1.3.13). Catalysed by dTDP-4-dehydrorhamnose 3,5-epimerase/reductase: CARG_00735.
Step 4: dTDP-4-dehydro-beta-L-rhamnose => dTDP-L-rhamnose. dTDP-L-rhamnose + NADP+ <=> dTDP-4-dehydro-beta-L-rhamnose + NADPH + H+ (R02777, EC 1.1.1.133). Catalysed by dTDP-4-dehydrorhamnose 3,5-epimerase/reductase: CARG_00735.

Further reactions:
  UDP-glucose => UDP-glucuronate. UDP-glucose + H2O + 2 NAD+ <=> UDP-glucuronate + 2 NADH + 2 H+ (R00286, EC 1.1.1.22). Catalysed by UDPglucose 6-dehydrogenase: CARG_09035.
  D-Mannose 1-phosphate <=> GDP-mannose. GTP + D-Mannose 1-phosphate <=> Diphosphate + GDP-mannose (R00885, EC 2.7.7.13). Catalysed by mannose-1-phosphate guanylyltransferase: CARG_01770.
  D-Glucose 1-phosphate <=> UDP-glucose. UTP + D-Glucose 1-phosphate <=> Diphosphate + UDP-glucose (R00289, EC 2.7.7.9). Catalysed by UTP--glucose-1-phosphate uridylyltransferase: CARG_02860.
  N-Acetyl-alpha-D-glucosamine 1-phosphate => UDP-N-acetyl-alpha-D-glucosamine. UTP + N-Acetyl-alpha-D-glucosamine 1-phosphate <=> Diphosphate + UDP-N-acetyl-alpha-D-glucosamine (R00416, EC 2.7.7.23). Catalysed by bifunctional UDP-N-acetylglucosamine pyrophosphorylase / glucosamine-1-phosphate N-acetyltransferase: CARG_03305.

Modules complete in this genome:
  dTDP-L-Rha biosynthesis, Glc-1P => dTDP-L-Rha (M00793)
